One carbon pool by folate - Vigna unguiculata (cowpea)
KEGG pathway vun00670
Organism: Vigna unguiculata (cowpea) (Eukaryotes > Plants > Eudicots > Pea family)
Derived from the reference map by orthology, which does not show that the pathway is active here.
Class: Metabolism > Metabolism of cofactors and vitamins

Betaine biosynthesis, choline => betaine (module M00555, complete in this genome)
1) Choline => Betaine aldehyde. Choline + Oxygen + 2 Reduced ferredoxin + 2 H+ <=> Betaine aldehyde + 2 H2O + 2 Oxidized ferredoxin (R07409, EC 1.14.15.7). Catalysed by choline monooxygenase: 114175893.
2) Betaine aldehyde => Betaine. Betaine aldehyde + NAD+ + H2O <=> Betaine + NADH + 2 H+ (R02565, EC 1.2.1.8). Catalysed by betaine-aldehyde dehydrogenase: 114164863, 114179073; aldehyde dehydrogenase family 7 member A1: ALDH7B4 (114163305). Alternatively: Betaine aldehyde + NADP+ + H2O <=> Betaine + NADPH + 2 H+ (R02566, EC 1.2.1.8). Catalysed by betaine-aldehyde dehydrogenase: 114164863, 114179073; aldehyde dehydrogenase family 7 member A1: ALDH7B4.

Methionine degradation (module M00035, partly present)
1) L-Methionine => S-Adenosyl-L-methionine. Orthophosphate + Diphosphate + S-Adenosyl-L-methionine <=> ATP + L-Methionine + H2O (R00177, EC 2.5.1.6). Catalysed by S-adenosylmethionine synthetase: 114163714, 114175732, 114176042, 114177421, 114179098, 114179423, MAT3 (114190263), 114192149, 114192426.
2) S-Adenosyl-L-methionine => S-Adenosyl-L-homocysteine. S-Adenosyl-L-methionine + DNA cytosine <=> S-Adenosyl-L-homocysteine + 5-Methylcytosine in DNA (R04858, EC 2.1.1.37). Catalysed by DNA (cytosine-5)-methyltransferase 1: 114171392, 114177910, 114181065, 114181637; DNA (cytosine-5)-methyltransferase 3: 114187821.
3) S-Adenosyl-L-homocysteine => L-Homocysteine. S-Adenosyl-L-homocysteine + H2O <=> Adenosine + L-Homocysteine (R00192, EC 3.13.2.1). Catalysed by adenosylhomocysteinase: 114178710, 114179482.
4) L-Serine + L-Homocysteine => L-Cystathionine. Reaction R01290. No gene is listed for this step.

C1-unit interconversion, prokaryotes (module M00140, partly present)
1) Tetrahydrofolate <=> 5,10-Methylenetetrahydrofolate. 5,10-Methylenetetrahydrofolate + Glycine + H2O <=> Tetrahydrofolate + L-Serine (R00945, EC 2.1.2.1). Catalysed by glycine hydroxymethyltransferase: 114163192, 114176110, 114179054, 114179474, 114187847, 114187885, 114194504.
2) 5,10-Methylenetetrahydrofolate <=> 5,10-Methenyltetrahydrofolate. Reaction R01220. No gene is listed for this step.
3) 5,10-Methenyltetrahydrofolate <=> 10-Formyltetrahydrofolate. Reaction R01655. No gene is listed for this step.
4) 10-Formyltetrahydrofolate <=> Tetrahydrofolate. Tetrahydrofolate + Formate + ATP <=> ADP + Orthophosphate + 10-Formyltetrahydrofolate (R00943, EC 6.3.4.3). Catalysed by formate--tetrahydrofolate ligase: THFS (114191596).

Further reactions
  Tetrahydrofolate <=> 5,10-Methylenetetrahydrofolate. [Protein]-S8-aminomethyldihydrolipoyllysine + Tetrahydrofolate <=> Dihydrolipoylprotein + 5,10-Methylenetetrahydrofolate + Ammonia (R04125, EC 2.1.2.10). Catalysed by glycine cleavage system T protein (aminomethyltransferase): 114178290, 114187378.
  5,10-Methylenetetrahydrofolate <=> Dihydrofolate. dUMP + 5,10-Methylenetetrahydrofolate <=> Dihydrofolate + dTMP (R02101, EC 2.1.1.45). Catalysed by dihydrofolate reductase / thymidylate synthase: 114163394, 114168580.
  Dihydrofolate <=> Tetrahydrofolate. Tetrahydrofolate + NAD+ <=> Dihydrofolate + NADH + H+ (R00936, EC 1.5.1.3). Catalysed by dihydrofolate reductase / thymidylate synthase: 114163394, 114168580.
  Dihydrofolate <=> Tetrahydrofolate. Tetrahydrofolate + NADP+ <=> Dihydrofolate + NADPH + H+ (R00939, EC 1.5.1.3). Catalysed by dihydrofolate reductase / thymidylate synthase: 114163394, 114168580.
  5,10-Methylenetetrahydrofolate => 5-Methyltetrahydrofolate. 5-Methyltetrahydrofolate + NAD+ <=> 5,10-Methylenetetrahydrofolate + NADH + H+ (R07168, EC 1.5.1.54). Catalysed by methylenetetrahydrofolate reductase (NADH): 114190888.
  5,10-Methenyltetrahydrofolate => Folinic acid. Folinic acid <=> 5,10-Methenyltetrahydrofolate + H2O (R02300, EC 2.1.2.10). Catalysed by glycine cleavage system T protein (aminomethyltransferase): 114178290, 114187378.
  Folinic acid => 5,10-Methenyltetrahydrofolate. ATP + Folinic acid + H+ <=> ADP + Orthophosphate + 5,10-Methenyltetrahydrofolate (R02301, EC 6.3.3.2). Catalysed by 5-formyltetrahydrofolate cyclo-ligase: 5-FCL (114164210), COG0212 (114181175).
  5,10-Methenyltetrahydrofolate => Tetrahydrofolate. 5'-Phosphoribosylglycinamide + 5,10-Methenyltetrahydrofolate + H2O <=> 5'-Phosphoribosyl-N-formylglycinamide + Tetrahydrofolate (R04326, EC 2.1.2.2). Catalysed by phosphoribosylglycinamide formyltransferase: PUR3 (114188452), 114195382.
  10-Formyltetrahydrofolate => Tetrahydrofolate. 10-Formyltetrahydrofolate + H2O <=> Formate + Tetrahydrofolate (R00944, EC 3.5.1.10). Catalysed by formyltetrahydrofolate deformylase: 114169303, 114175659.
  10-Formyltetrahydrofolate <=> Tetrahydrofolate. 10-Formyltetrahydrofolate + 5'-Phosphoribosylglycinamide <=> Tetrahydrofolate + 5'-Phosphoribosyl-N-formylglycinamide (R04325, EC 2.1.2.2). Catalysed by phosphoribosylglycinamide formyltransferase: PUR3, 114195382.
  10-Formyltetrahydrofolate <=> Tetrahydrofolate. 10-Formyltetrahydrofolate + 1-(5'-Phosphoribosyl)-5-amino-4-imidazolecarboxamide <=> Tetrahydrofolate + 1-(5'-Phosphoribosyl)-5-formamido-4-imidazolecarboxamide (R04560, EC 2.1.2.3). Catalysed by phosphoribosylaminoimidazolecarboxamide formyltransferase / IMP cyclohydrolase: 114182282.
  L-Homocysteine => L-Methionine. S-Methyl-L-methionine + L-Homocysteine <=> 2 L-Methionine (R11063, EC 2.1.1.10). Catalysed by homocysteine S-methyltransferase: 114173564, 114192805.
  Folate => Tetrahydrofolate. Tetrahydrofolate + 2 NAD+ <=> Folate + 2 NADH + 2 H+ (R00937, EC 1.5.1.3). Catalysed by dihydrofolate reductase / thymidylate synthase: 114163394, 114168580.
  Folate => Tetrahydrofolate. Tetrahydrofolate + 2 NADP+ <=> Folate + 2 NADPH + 2 H+ (R00940, EC 1.5.1.3). Catalysed by dihydrofolate reductase / thymidylate synthase: 114163394, 114168580.
  Folate <=> Dihydrofolate. Dihydrofolate + NAD+ <=> Folate + NADH + H+ (R02235, EC 1.5.1.3). Catalysed by dihydrofolate reductase / thymidylate synthase: 114163394, 114168580.
  Folate <=> Dihydrofolate. Dihydrofolate + NADP+ <=> Folate + NADPH + H+ (R02236, EC 1.5.1.3). Catalysed by dihydrofolate reductase / thymidylate synthase: 114163394, 114168580.

Other genes on the map
  114162333: glycine dehydrogenase (decarboxylating), mitochondrial-like [K00281; EC 1.4.4.2]
  114193401: glycine dehydrogenase (decarboxylating), mitochondrial [K00281; EC 1.4.4.2]
  114175599: dihydrolipoyl dehydrogenase 1, chloroplastic-like [K00382; EC 1.8.1.4]
  FLBR (114177839): leghemoglobin reductase [K00382; EC 1.8.1.4]
  114195929: dihydrolipoyl dehydrogenase 2, chloroplastic [K00382; EC 1.8.1.4]
  114173111: glycine cleavage system H protein, mitochondrial [K02437]
  114174938: glycine cleavage system H protein 2, mitochondrial-like [K02437]
  114190292: glycine cleavage system H protein 2, mitochondrial-like [K02437]

Modules complete in this genome
  Tetrahydrofolate biosynthesis, GTP => THF (M00126)
  Betaine biosynthesis, choline => betaine (M00555)
  Glycine cleavage system (M00621)
